One subsystem of EMBL GEMs Vibrio sonorensis CAIM 1076, a genome-scale metabolic model of Vibrio sonorensis CAIM 1076: 18 reactions and 15 genes.
The model file names no subsystems; reactions are grouped by the subsystem or pathway that their identifiers have in BiGG, VMH, KEGG or MetaCyc, so a group may be only a fragment of its pathway.

1. 3-hydroxyisobutyryl-CoA hydrolase, EC 3.1.2.4
   H2O + (S)-3-Hydroxyisobutyryl-CoA => CoA + H+ + 3-Hydroxy-2-methylpropanoate  (cytosol)
   Genes: WP_070966885.1

2. 3-hydroxyisobutyrate dehydrogenase, EC 1.1.1.35
   NAD+ + 3-Hydroxy-2-methylpropanoate => H+ + NADH + (S)-Methylmalonate semialdehyde  (cytosol)

3. Acyl CoA dehydrogenase  isobutyryl CoA, EC 1.3.99.2
   O2 + 2 Isobutyryl-CoA => 2 H2O + 2 2-Methylprop-2-enoyl-CoA  (cytosol)
   Genes: WP_070966890.1

4. Dihydroxy-acid dehydratase (2,3-dihydroxy-3-methylbutanoate), EC 4.2.1.9
   (R)-2,3-Dihydroxy-3-methylbutanoate => 3-Methyl-2-oxobutanoate + H2O  (cytosol)

5. 2-isopropylmalate synthase, EC 2.3.3.13
   3-Methyl-2-oxobutanoate + Acetyl-CoA + H2O => 3-Carboxy-3-hydroxy-4-methylpentanoate + CoA + H+  (cytosol)
   Genes: WP_070970322.1

6. 2-isopropylmalate hydratase, EC 4.2.1.33
   2-Isopropylmaleate + H2O <=> 3-Carboxy-3-hydroxy-4-methylpentanoate  (cytosol)

7. Valine transaminase, EC 2.6.1.6
   2-Oxoglutarate + L-Valine <=> 3-Methyl-2-oxobutanoate + L-Glutamate  (cytosol)
   Genes: WP_070970235.1

8. Valine-pyruvate aminotransferase, EC 2.6.1.66
   3-Methyl-2-oxobutanoate + L-Alanine => Pyruvate + L-Valine  (cytosol)
   Genes: WP_070970195.1

9. 2-aceto-2-hydroxybutanoate synthase, EC 2.2.1.6
   2-Oxobutanoate + H+ + Pyruvate => (S)-2-Aceto-2-hydroxybutanoate + CO2  (cytosol)
   Genes: (WP_070970239.1 and WP_070970242.1) or (WP_070970341.1 and WP_070970344.1)

10. Ketol-acid reductoisomerase (2-Acetolactate), EC 1.1.1.86
   (S)-2-Aceto-2-hydroxybutanoate + H+ + NADPH <=> (R)-2,3-Dihydroxy-3-methylpentanoate + NADP+  (cytosol)
   Genes: WP_070970853.1

11. Acetolactate synthase, EC 2.2.1.6
   H+ + 2 Pyruvate => (S)-2-Acetolactate + CO2  (cytosol)
   Genes: (WP_070970239.1 and WP_070970242.1) or (WP_070970341.1 and WP_070970344.1)

12. Ketol-acid reductoisomerase (2,3-dihydroxy-3-methylbutanoate), EC 1.1.1.86
   (R)-2,3-Dihydroxy-3-methylbutanoate + NADP+ <=> (S)-2-Acetolactate + H+ + NADPH  (cytosol)
   Genes: WP_070970853.1

13. Isoleucine transaminase, EC 2.6.1.42
   2-Oxoglutarate + L-Isoleucine <=> (S)-3-Methyl-2-oxopentanoate + L-Glutamate  (cytosol)
   Genes: WP_070970235.1

14. Leucine transaminase (irreversible), EC 2.6.1.67
   4-Methyl-2-oxopentanoate + L-Glutamate => 2-Oxoglutarate + L-Leucine  (cytosol)
   Genes: WP_070970235.1

15. 3-isopropylmalate dehydrogenase, EC 1.1.1.85
   3-Carboxy-2-hydroxy-4-methylpentanoate + NAD+ => 3-Carboxy-4-methyl-2-oxopentanoate + H+ + NADH  (cytosol)
   Genes: WP_070962368.1 or WP_070965616.1 or WP_070970319.1

16. 2-Oxo-4-methyl-3-carboxypentanoate decarboxylation, EC 1.1.1.85
   3-Carboxy-4-methyl-2-oxopentanoate + H+ => 4-Methyl-2-oxopentanoate + CO2  (cytosol)
   Genes: WP_070965616.1 or WP_070970319.1 (can also be spontaneous)

17. 3-isopropylmalate dehydratase, EC 4.2.1.33
   3-Carboxy-2-hydroxy-4-methylpentanoate <=> 2-Isopropylmaleate + H2O  (cytosol)

18. L-threonine deaminase, EC 4.3.1.19
   L-Threonine => 2-Oxobutanoate + Ammonium  (cytosol)
   Genes: WP_070965508.1 or WP_070970232.1

Subsystem: Valine, leucine, and isoleucine metabolism